TRNA-queuosine biosynthesis in Acinetobacter celticus

Class: tRNA modification. Proteins placed by automatic annotation (unreviewed entries).

Member: preQ1 synthase (EC 1.7.1.13). Genes: queF (BBP83_07290, A0A1C3CWX7)
  7-aminomethyl-7-carbaguanine + 2 NADP(+) = 7-cyano-7-carbaguanine + 2 NADPH + 3 H(+) [RHEA:13409]
Member: tRNA-guanosine(34) preQ1 transglycosylase (EC 2.4.2.29). Genes: tgt (BBP83_10855, A0A1C3CUD3)
  7-aminomethyl-7-carbaguanine + guanosine(34) in tRNA = 7-aminomethyl-7-carbaguanosine(34) in tRNA + guanine [RHEA:24104]
Member: S-adenosylmethionine:tRNA ribosyltransferase-isomerase (EC 2.4.99.17). Genes: queA (BBP83_10835, A0A1C3CUM2)
  7-aminomethyl-7-carbaguanosine(34) in tRNA + S-adenosyl-L-methionine = epoxyqueuosine(34) in tRNA + adenine + L-methionine + 2 H(+) [RHEA:32155]
Member: epoxyqueuosine reductase (EC 1.17.99.6). Genes: queG (BBP83_10250, A0A1C3CVZ9)
  epoxyqueuosine(34) in tRNA + AH2 = queuosine(34) in tRNA + A + H2O [RHEA:32159]
